A KEGG organism pathway
Organism: Phenylobacterium montanum (Prokaryotes > Bacteria > Alphaproteobacteria > Phenylobacterium)
Genes are placed on KEGG's reference pathway by orthology. The organism may not use every step.

Genes
* KCG34_21720: type III PLP-dependent enzyme [K01581; EC 4.1.1.17]
* petA (KCG34_06490): ubiquinol-cytochrome c reductase iron-sulfur subunit [K00411; EC 7.1.1.8]
* petA (KCG34_19670): ubiquinol-cytochrome c reductase iron-sulfur subunit [K00411; EC 7.1.1.8]

Name of this pathway: Efferocytosis - Phenylobacterium montanum
KEGG pathway caul04148
Class: Cellular Processes > Transport and catabolism
